A KEGG organism pathway
Organism: Siccibacter colletis (Prokaryotes > Bacteria > Enterobacteria > Siccibacter)
Genes are placed on KEGG's reference pathway by orthology. The organism may not use every step.

Genes:
  recJ (KFZ77_16100): single-stranded-DNA-specific exonuclease RecJ [K07462; EC 3.1.-.-]
  ssb1 (KFZ77_17645): single-stranded DNA-binding protein SSB1 [K03111]
  recF (KFZ77_00015): DNA replication/repair protein RecF [K03629]
  recO (KFZ77_14525): DNA repair protein RecO [K03584]
  recR (KFZ77_04825): recombination mediator RecR [K06187]
  recA (KFZ77_15200): recombinase RecA [K03553]
  polA (KFZ77_18675): DNA polymerase I [K02335; EC 2.7.7.7]
  ruvA (KFZ77_11705): Holliday junction branch migration protein RuvA [K03550]
  ruvB (KFZ77_11700): Holliday junction branch migration DNA helicase RuvB [K03551; EC 5.6.2.4]
  ruvC (KFZ77_11710): crossover junction endodeoxyribonuclease RuvC [K01159; EC 3.1.21.10]
  recG (KFZ77_18550): ATP-dependent DNA helicase RecG [K03655; EC 5.6.2.4]
  recB (KFZ77_15765): exodeoxyribonuclease V subunit beta [K03582; EC 3.1.11.5]
  recC (KFZ77_15775): exodeoxyribonuclease V subunit gamma [K03583; EC 3.1.11.5]
  recD (KFZ77_15760): exodeoxyribonuclease V subunit alpha [K03581; EC 3.1.11.5]
  dnaE (KFZ77_03925): DNA polymerase III subunit alpha [K02337; EC 2.7.7.7]
  dnaN (KFZ77_00010): DNA polymerase III subunit beta [K02338; EC 2.7.7.7]
  dnaX (KFZ77_04815): DNA polymerase III subunit gamma/tau [K02343; EC 2.7.7.7]
  holA (KFZ77_05415): DNA polymerase III subunit delta [K02340; EC 2.7.7.7]
  holB (KFZ77_07355): DNA polymerase III subunit delta' [K02341; EC 2.7.7.7]
  dnaQ (KFZ77_04085): DNA polymerase III subunit epsilon [K02342; EC 2.7.7.7]
  KFZ77_11615: DNA polymerase III subunit theta [K02345; EC 2.7.7.7]
  KFZ77_16845: DNA polymerase III subunit chi [K02339; EC 2.7.7.7]
  KFZ77_16580: DNA polymerase III subunit psi [K02344; EC 2.7.7.7]
  priA (KFZ77_18220): primosomal protein N' [K04066; EC 5.6.2.4]
  priB (KFZ77_17200): primosomal replication protein N [K02686]
  KFZ77_04800: primosomal replication protein [K04067]
  dnaT (KFZ77_16660): primosomal protein DnaT [K02317]

Name of this pathway: Homologous recombination - Siccibacter colletis
KEGG pathway scol03440
Class: Genetic Information Processing > Replication and repair
